Caprolactam degradation - Nocardia wallacei
KEGG pathway nwl00930
Organism: Nocardia wallacei (Prokaryotes > Bacteria > Actinomycetota > Nocardia)
The steps and any description are KEGG's general ones. This genome's genes are matched to them by orthology.
Class: Metabolism > Xenobiotics biodegradation and metabolism

Reactions:
- Cyclohexanone => epsilon-Caprolactone. Cyclohexanone + Oxygen + NADPH + H+ <=> epsilon-Caprolactone + NADP+ + H2O (R02231, EC 1.14.13.22). Catalysed by cyclohexanone monooxygenase: NWFMUON74_28330.
- 5-Carboxy-2-pentenoyl-CoA => (3S)-3-Hydroxyadipyl-CoA. 5-Carboxy-2-pentenoyl-CoA + H2O <=> (3S)-3-Hydroxyadipyl-CoA (R06942, EC 4.2.1.17). Catalysed by enoyl-CoA hydratase: NWFMUON74_19320, NWFMUON74_25360, NWFMUON74_60010; 3-hydroxyacyl-CoA dehydrogenase / enoyl-CoA hydratase / 3-hydroxybutyryl-CoA epimerase: NWFMUON74_02710.
- (3S)-3-Hydroxyadipyl-CoA => 3-Oxoadipyl-CoA. (3S)-3-Hydroxyadipyl-CoA + NAD+ <=> 3-Oxoadipyl-CoA + NADH + H+ (R06941, EC 1.1.1.35). Catalysed by 3-hydroxyacyl-CoA dehydrogenase / enoyl-CoA hydratase / 3-hydroxybutyryl-CoA epimerase: NWFMUON74_02710.
- Cyclohexane => Cyclohexanol. Cyclohexane + Oxygen + NADH + H+ <=> Cyclohexanol + NAD+ + H2O (R06945, EC 1.14.15.3). Catalysed by alkane 1-monooxygenase: NWFMUON74_13520.
